# Manes.09G032800 targets

Organism: Manihot esculenta
Source: PlantRegMap
Method: promoter scan with the factor's binding motif, no further support

Genes with the motif in their promoter (215):
Manes.04G075800, Manes.05G052200, Manes.18G035300, Manes.14G116000, Manes.07G128200, Manes.16G062400, Manes.01G236300, Manes.08G092800, Manes.08G000200, Manes.15G068900, Manes.08G095000, Manes.02G175000, Manes.07G112900, Manes.01G081800, Manes.02G026500, Manes.02G138900, Manes.16G031200, Manes.01G202800, Manes.15G059900, Manes.17G033000, Manes.18G058800, Manes.02G139200, Manes.02G127200, Manes.04G000600, Manes.06G131000,
Manes.09G092900, Manes.05G006700, Manes.07G026800, Manes.14G107500, Manes.09G075100, Manes.04G053400, Manes.10G026400, Manes.08G049400, Manes.03G178700, Manes.18G006600, Manes.11G065100, Manes.S053000, Manes.02G095700, Manes.15G067700, Manes.18G081600, Manes.13G049800, Manes.11G003500, Manes.13G022800, Manes.14G111600, Manes.16G118100, Manes.08G136900, Manes.09G177900, Manes.10G087200, Manes.04G147600, Manes.14G114300,
Manes.07G071600, Manes.01G001000, Manes.13G094200, Manes.04G109100, Manes.02G022500, Manes.12G099100, Manes.14G070700, Manes.11G017500, Manes.11G115700, Manes.15G010000, Manes.12G122500, Manes.13G037400, Manes.02G200300, Manes.05G072300, Manes.12G027200, Manes.07G056300, Manes.S029900, Manes.08G058600, Manes.16G033800, Manes.11G051400, Manes.12G049000, Manes.15G048300, Manes.S089600, Manes.S076100, Manes.15G057200,
Manes.05G188900, Manes.08G134100, Manes.13G150400, Manes.05G056900, Manes.13G131100, Manes.02G139000, Manes.05G066400, Manes.09G133700, Manes.02G105600, Manes.05G181900, Manes.01G194500, Manes.14G083000, Manes.02G169900, Manes.02G102900, Manes.05G015400, Manes.08G127400, Manes.08G158600, Manes.09G109700, Manes.01G059500, Manes.08G140500, Manes.06G153700, Manes.11G139400, Manes.05G165300, Manes.01G170600, Manes.01G103200,
Manes.09G112200, Manes.12G158500, Manes.17G102900, Manes.01G217600, Manes.S093400, Manes.03G178600, Manes.16G105400, Manes.11G052500, Manes.06G029400, Manes.01G259800, Manes.05G123900, Manes.S011900, Manes.18G075400, Manes.02G176000, Manes.03G076000, Manes.05G188400, Manes.16G029200, Manes.S019900, Manes.17G027100, Manes.04G019100, Manes.14G081500, Manes.02G065100, Manes.11G077000, Manes.02G092300, Manes.01G206100,
Manes.05G077300, Manes.14G069700, Manes.18G052000, Manes.18G019900, Manes.01G111600, Manes.09G020000, Manes.08G125800, Manes.05G068800, Manes.02G209900, Manes.08G001800, Manes.09G159300, Manes.15G136200, Manes.18G015500, Manes.S078700, Manes.08G158700, Manes.10G037600, Manes.03G111700, Manes.14G016200, Manes.08G065900, Manes.14G139500, Manes.01G204500, Manes.02G151300, Manes.18G084300, Manes.17G025600, Manes.16G016800,
Manes.12G113200, Manes.17G011400, Manes.04G134100, Manes.09G179200, Manes.07G057300, Manes.11G058900, Manes.01G257200, Manes.11G088500, Manes.02G117700, Manes.02G129600, Manes.16G066200, Manes.09G149000, Manes.01G176800, Manes.01G086800, Manes.13G036200, Manes.02G175900, Manes.09G153600, Manes.06G023700, Manes.11G090300, Manes.15G129200, Manes.03G114800, Manes.07G035500, Manes.14G118300, Manes.12G026900, Manes.05G041900,
Manes.02G158300, Manes.14G052000, Manes.01G246400, Manes.15G023400, Manes.15G118600, Manes.04G033100, Manes.09G151400, Manes.05G188500, Manes.15G135000, Manes.08G154600, Manes.04G123200, Manes.05G113200, Manes.01G052400, Manes.02G097600, Manes.05G105400, Manes.11G161300, Manes.17G014600, Manes.S111600, Manes.09G172600, Manes.05G033200, Manes.S090100, Manes.02G083500, Manes.01G014900, Manes.15G136500, Manes.18G057300,
Manes.04G125400, Manes.02G200200, Manes.09G153800, Manes.12G033800, Manes.07G089300, Manes.12G039300, Manes.02G221900, Manes.02G018500, Manes.01G170800, Manes.02G220100, Manes.18G032400, Manes.07G105800, Manes.12G128400, Manes.13G101500, Manes.11G088400
